One subsystem of EMBL GEMs Herminiimonas arsenicoxydans, a genome-scale metabolic model of Herminiimonas arsenicoxydans: 3 reactions and 2 genes.
The model file names no subsystems; reactions are grouped by the subsystem or pathway that their identifiers have in BiGG, VMH, KEGG or MetaCyc, so a group may be only a fragment of its pathway.

1. Dihydropyrimidinase (5,6-dihydrouracil), EC 3.5.2.2
   5,6-dihydrouracil + H2O => H+ + N-Carbamoyl-beta-alanine  (cytosol)
   Genes: WP_041322179.1

2. B-ureidopropionase, EC 3.5.1.6
   2 H+ + H2O + N-Carbamoyl-beta-alanine => Beta-Alanine + CO2 + Ammonium  (cytosol)
   Genes: WP_011872611.1

3. Dihydrouracil dehydrogenase (NADP), EC 1.3.1.2
   5,6-dihydrouracil + Nicotinamide adenine dinucleotide phosphate <=> H+ + Nicotinamide adenine dinucleotide phosphate - reduced + Uracil  (cytosol)

Genes: WP_041322179.1, WP_011872611.1

Subsystem: Pyrimidine catabolism